Acetyl-CoA biosynthesis in Hymenobacter fodinae

Class: Metabolic intermediate biosynthesis. Proteins placed by automatic annotation (unreviewed entries).

Sub-pathway: acetyl-CoA from acetate
Step 1 of 2: acetate kinase (EC 2.7.2.1). Genes: ackA (EU556_13525, A0A4Z0PBB2)
  acetate + ATP = acetyl phosphate + ADP [RHEA:11352]
Step 2 of 2: phosphate acetyltransferase (EC 2.3.1.8). Genes: EU556_13510 (A0A4Z0P8M4)
  acetyl-CoA + phosphate = acetyl phosphate + CoA [RHEA:19521]
